Organism: Pedobacter steynii. Proteins placed by automatic annotation (unreviewed entries).

Sub-pathway: 5-aminolevulinate from L-glutamyl-tRNA(Glu)
Step 1 of 2: glutamyl-tRNA reductase (EC 1.2.1.70). Genes: hemA (BFS30_09055, A0A1D7QF79), hemA (SAMN05421820_111106, A0A1H0GCP8)
  (S)-4-amino-5-oxopentanoate + tRNA(Glu) + NADP(+) = L-glutamyl-tRNA(Glu) + NADPH + H(+) [RHEA:12344]
Step 2 of 2: glutamate-1-semialdehyde 2,1-aminomutase (EC 5.4.3.8). Genes: hemL (BFS30_09070, A0A1D7QF77), hemL (SAMN05421820_111103, A0A1H0GCG4)
  (S)-4-amino-5-oxopentanoate = 5-aminolevulinate [RHEA:14265]

Sub-pathway: coproporphyrinogen-III from 5-aminolevulinate
Step 1 of 4: porphobilinogen synthase (EC 4.2.1.24). Genes: BFS30_09065 (A0A1D7QFF4), SAMN05421820_111104 (A0A1H0GCK2)
  2 5-aminolevulinate = porphobilinogen + 2 H2O + H(+) [RHEA:24064]
Step 4 of 4: uroporphyrinogen decarboxylase (EC 4.1.1.37). Genes: hemE (BFS30_09090, A0A1D7QF75), hemE (SAMN05421820_11199, A0A1H0GBS8)
  uroporphyrinogen III + 4 H(+) = coproporphyrinogen III + 4 CO2 [RHEA:19865]

Sub-pathway: protoporphyrinogen-IX from coproporphyrinogen-III (AdoMet route)
Step 1 of 1: coproporphyrinogen dehydrogenase (EC 1.3.98.3). Genes: BFS30_18940 (A0A1D7QKC4), SAMN05421820_107379 (A0A1H0BDC1)
  coproporphyrinogen III + 2 S-adenosyl-L-methionine = protoporphyrinogen IX + 2 5'-deoxyadenosine + 2 L-methionine + 2 CO2 [RHEA:15425]

Sub-pathway: protoporphyrin-IX from protoporphyrinogen-IX
Step 1 of 1. Genes: BFS30_09095 (A0A1D7QFA1), SAMN05421820_11198 (A0A1H0GBR5)
  protoporphyrinogen IX + 3 A = protoporphyrin IX + 3 AH2 [RHEA:62000]

Pathway: protoporphyrin-IX biosynthesis (porphyrin-containing compound metabolism) in Pedobacter steynii.
